# Photosynthesis > photorespiration > hydroxypyruvate reductase activities

Organism: Chenopodium quinoa
Source: MapMan bin assignment (PLAZA 5.0)

Photosynthesis > photorespiration > hydroxypyruvate reductase activities > peroxisomal hydroxypyruvate reductase (HPR1) (2):
- LOC110739182 (glycerate dehydrogenase HPR, peroxisomal)
- LOC110709136 (glycerate dehydrogenase HPR, peroxisomal-like)

Photosynthesis > photorespiration > hydroxypyruvate reductase activities > non-peroxisomal hydroxypyruvate reductase (HPR) (11):
- AUR62016477
- AUR62017502
- AUR62016476
- AUR62004267
- AUR62017497
- AUR62010556
- LOC110714436 (glyoxylate/hydroxypyruvate reductase HPR3-like)
- LOC110698772 (glyoxylate/hydroxypyruvate reductase A HPR2-like)
- LOC110695803 (glyoxylate/hydroxypyruvate reductase HPR3-like)
- AUR62042756
- LOC110698773 (hydroxyphenylpyruvate reductase)

Identifier: 1.3.6
Parent bin: Photosynthesis > photorespiration
Child terms with annotated genes: Photosynthesis > photorespiration > hydroxypyruvate reductase activities > peroxisomal hydroxypyruvate reductase (HPR1) (2); Photosynthesis > photorespiration > hydroxypyruvate reductase activities > non-peroxisomal hydroxypyruvate reductase (HPR) (11)
